L-arginine biosynthesis in Paracoccus alkenifer

Class: Amino-acid biosynthesis. Proteins placed by automatic annotation (unreviewed entries).

Sub-pathway: N(2)-acetyl-L-ornithine from L-glutamate
Step 1 of 4: amino-acid N-acetyltransferase (EC 2.3.1.1); glutamate N-acetyltransferase (EC 2.3.1.35). Genes: argJ (SAMN04488075_0361, A0A1H6JL82)
  L-glutamate + acetyl-CoA = N-acetyl-L-glutamate + CoA + H(+) [RHEA:24292]
  N(2)-acetyl-L-ornithine + L-glutamate = N-acetyl-L-glutamate + L-ornithine [RHEA:15349]
Step 2 of 4: acetylglutamate kinase (EC 2.7.2.8). Genes: argB (SAMN04488075_2342, A0A1H6MXB1)
  N-acetyl-L-glutamate + ATP = N-acetyl-L-glutamyl 5-phosphate + ADP [RHEA:14629]
Step 3 of 4: N-acetyl-gamma-glutamyl-phosphate reductase (EC 1.2.1.38). Genes: argC (SAMN04488075_2054, A0A1H6MKR4)
  N-acetyl-L-glutamate 5-semialdehyde + phosphate + NADP(+) = N-acetyl-L-glutamyl 5-phosphate + NADPH + H(+) [RHEA:21588]
Step 4 of 4: acetylornithine transaminase (EC 2.6.1.11). Genes: argD (SAMN04488075_0308, A0A1H6JMK8)
  N(2)-acetyl-L-ornithine + 2-oxoglutarate = N-acetyl-L-glutamate 5-semialdehyde + L-glutamate [RHEA:18049]

Sub-pathway: carbamoyl phosphate from bicarbonate
Step 1 of 1: carbamoyl-phosphate synthase (glutamine-hydrolyzing) (EC 6.3.5.5). Genes: carA (SAMN04488075_1105, A0A1H6L0T2)
  hydrogencarbonate + L-glutamine + 2 ATP + H2O = carbamoyl phosphate + L-glutamate + 2 ADP + phosphate + 2 H(+) [RHEA:18633]
  L-glutamine + H2O = L-glutamate + NH4(+) [RHEA:15889]
Step 1 of 1: carbamoyl-phosphate synthase (glutamine-hydrolyzing) (EC 6.3.5.5); carbamoyl-phosphate synthase (ammonia) (EC 6.3.4.16). Genes: carB (SAMN04488075_0589, A0A1H6JSG7)
  hydrogencarbonate + L-glutamine + 2 ATP + H2O = carbamoyl phosphate + L-glutamate + 2 ADP + phosphate + 2 H(+) [RHEA:18633]
  hydrogencarbonate + NH4(+) + 2 ATP = carbamoyl phosphate + 2 ADP + phosphate + 2 H(+) [RHEA:18029]

Sub-pathway: L-arginine from L-ornithine and carbamoyl phosphate
Step 2 of 3: argininosuccinate synthase (EC 6.3.4.5). Genes: argG (SAMN04488075_2337, A0A1H6MNR5)
  L-citrulline + L-aspartate + ATP = 2-(N(omega)-L-arginino)succinate + AMP + diphosphate + H(+) [RHEA:10932]
Step 3 of 3: argininosuccinate lyase (EC 4.3.2.1). Genes: argH (SAMN04488075_0522, A0A1H6JNF9)
  2-(N(omega)-L-arginino)succinate = fumarate + L-arginine [RHEA:24020]
